ADP-L-glycero-beta-D-manno-heptose biosynthesis in Haematospirillum jordaniae

Class: Nucleotide-sugar biosynthesis. Proteins placed by automatic annotation (unreviewed entries).

Sub-pathway: ADP-L-glycero-beta-D-manno-heptose from D-glycero-beta-D-manno-heptose 7-phosphate
Step 3 of 4: D-glycero-beta-D-manno-heptose 1-phosphate adenylyltransferase (EC 2.7.7.70); D-glycero-beta-D-manno-heptose-7-phosphate kinase (EC 2.7.1.167). Genes: hldE (AY555_03285, A0A143DCV9)
  D-glycero-beta-D-manno-heptose 1-phosphate + ATP + H(+) = ADP-D-glycero-beta-D-manno-heptose + diphosphate [RHEA:27465]
  D-glycero-beta-D-manno-heptose 7-phosphate + ATP = D-glycero-beta-D-manno-heptose 1,7-bisphosphate + ADP + H(+) [RHEA:27473]
Step 4 of 4: ADP-glyceromanno-heptose 6-epimerase (EC 5.1.3.20). Genes: hldD (AY555_04860, A0A143DDF2)
  ADP-D-glycero-beta-D-manno-heptose = ADP-L-glycero-beta-D-manno-heptose [RHEA:17577]
